One subsystem of EMBL GEMs Bacillus clarkii DSM 8720, a genome-scale metabolic model of Bacillus clarkii DSM 8720: 4 reactions and 5 genes.
The model file names no subsystems; reactions are grouped by the subsystem or pathway that their identifiers have in BiGG, VMH, KEGG or MetaCyc, so a group may be only a fragment of its pathway.

- ATP + L-Glutamate + Ammonium -> ADP + L-Glutamine + H+ + Phosphate in the cytosol. Glutamine synthetase (EC 6.3.1.2), encoded by WP_078595680.1.
- L-Glutamine + H2O -> L-Glutamate + Ammonium in the cytosol. Glutaminase (EC 6.3.5.5), encoded by WP_078595438.1.
- L-Glutamate + H2O + NAD+ -> 2-Oxoglutarate + H+ + NADH + Ammonium in the cytosol. Glutamate dehydrogenase  NAD (EC 1.4.1.4), encoded by WP_078596943.1 or WP_078597894.1.
- L-Glutamate + H2O + NADP+ <-> 2-Oxoglutarate + H+ + NADPH + Ammonium in the cytosol. Glutamate dehydrogenase (NADP) (EC 1.4.1.4), encoded by WP_078595017.1 or WP_078597894.1.

Genes: WP_078595680.1, WP_078596943.1, WP_078597894.1, WP_078595017.1, WP_078595438.1

Subsystem: Glutamate metabolism